Peptidoglycan biosynthesis in Thermacetogenium phaeum DSM 12270

Class: Cell wall biogenesis. Proteins placed by automatic annotation (unreviewed entries).

Member: D-alanine--D-alanine ligase (EC 6.3.2.4). Genes: ddl (Tph_c13150, K4LHI1)
  2 D-alanine + ATP = D-alanyl-D-alanine + ADP + phosphate + H(+) [RHEA:11224]
Member: UDP-N-acetylmuramate dehydrogenase (EC 1.3.1.98). Genes: murB (Tph_c12660, K4LHD7)
  UDP-N-acetyl-alpha-D-muramate + NADP(+) = UDP-N-acetyl-3-O-(1-carboxyvinyl)-alpha-D-glucosamine + NADPH + H(+) [RHEA:12248]
Member: glutamate racemase (EC 5.1.1.3). Genes: murI (Tph_c04130, K4LF91)
  L-glutamate = D-glutamate [RHEA:12813]
Member: UDP-N-acetylmuramoyl-L-alanine--D-glutamate ligase (EC 6.3.2.9). Genes: murD (Tph_c12620, K4LF57)
  UDP-N-acetyl-alpha-D-muramoyl-L-alanine + D-glutamate + ATP = UDP-N-acetyl-alpha-D-muramoyl-L-alanyl-D-glutamate + ADP + phosphate + H(+) [RHEA:16429]
Member: UDP-N-acetylglucosamine 1-carboxyvinyltransferase (EC 2.5.1.7). Genes: murA (Tph_c12670, K4LF63), murA2 (Tph_c28070, K4LLJ7)
  phosphoenolpyruvate + UDP-N-acetyl-alpha-D-glucosamine = UDP-N-acetyl-3-O-(1-carboxyvinyl)-alpha-D-glucosamine + phosphate [RHEA:18681]
Member: UDP-N-acetylmuramate--L-alanine ligase (EC 6.3.2.8). Genes: murC (Tph_c12650, K4LEL9)
  UDP-N-acetyl-alpha-D-muramate + L-alanine + ATP = UDP-N-acetyl-alpha-D-muramoyl-L-alanine + ADP + phosphate + H(+) [RHEA:23372]
Member: UDP-N-acetylmuramoyl-L-alanyl-D-glutamate--2,6-diaminopimelate ligase (EC 6.3.2.13). Genes: murE1 (Tph_c12590, K4LHQ0)
  UDP-N-acetyl-alpha-D-muramoyl-L-alanyl-D-glutamate + meso-2,6-diaminopimelate + ATP = UDP-N-acetyl-alpha-D-muramoyl-L-alanyl-gamma-D-glutamyl-meso-2,6-diaminopimelate + ADP + phosphate + H(+) [RHEA:23676]
Member: peptidoglycan glycosyltransferase (EC 2.4.99.28). Genes: spoVE1 (Tph_c06040, K4LD26), pbpF (Tph_c11800, K4LH58)
  [GlcNAc-(1->4)-Mur2Ac(oyl-L-Ala-gamma-D-Glu-L-Lys-D-Ala-D-Ala)](n)-di-trans,octa-cis-undecaprenyl diphosphate + beta-D-GlcNAc-(1->4)-Mur2Ac(oyl-L-Ala-gamma-D-Glu-L-Lys-D-Ala-D-Ala)-di-trans,octa-cis-undecaprenyl diphosphate = [GlcNAc-(1->4)-Mur2Ac(oyl-L-Ala-gamma-D-Glu-L-Lys-D-Ala-D-Ala)](n+1)-di-trans,octa-cis-undecaprenyl diphosphate + di-trans,octa-cis-undecaprenyl diphosphate + H(+) [RHEA:23708]
Member: UDP-N-acetylmuramoyl-tripeptide--D-alanyl-D-alanine ligase (EC 6.3.2.10). Genes: murF (Tph_c12600, K4LEL4)
  D-alanyl-D-alanine + UDP-N-acetyl-alpha-D-muramoyl-L-alanyl-gamma-D-glutamyl-meso-2,6-diaminopimelate + ATP = UDP-N-acetyl-alpha-D-muramoyl-L-alanyl-gamma-D-glutamyl-meso-2,6-diaminopimeloyl-D-alanyl-D-alanine + ADP + phosphate + H(+) [RHEA:28374]
Member: phospho-N-acetylmuramoyl-pentapeptide-transferase (EC 2.7.8.13). Genes: mraY (Tph_c12610, K4LHD2)
  UDP-N-acetyl-alpha-D-muramoyl-L-alanyl-gamma-D-glutamyl-meso-2,6-diaminopimeloyl-D-alanyl-D-alanine + di-trans,octa-cis-undecaprenyl phosphate = di-trans,octa-cis-undecaprenyl diphospho-N-acetyl-alpha-D-muramoyl-L-alanyl-D-glutamyl-meso-2,6-diaminopimeloyl-D-alanyl-D-alanine + UMP [RHEA:28386]
Member: undecaprenyldiphospho-muramoylpentapeptide beta-N-acetylglucosaminyltransferase (EC 2.4.1.227). Genes: murG (Tph_c12640, K4LHQ4)
  di-trans,octa-cis-undecaprenyl diphospho-N-acetyl-alpha-D-muramoyl-L-alanyl-D-glutamyl-meso-2,6-diaminopimeloyl-D-alanyl-D-alanine + UDP-N-acetyl-alpha-D-glucosamine = di-trans,octa-cis-undecaprenyl diphospho-[N-acetyl-alpha-D-glucosaminyl-(1->4)]-N-acetyl-alpha-D-muramoyl-L-alanyl-D-glutamyl-meso-2,6-diaminopimeloyl-D-alanyl-D-alanine + UDP + H(+) [RHEA:31227]
Member: lipid II isoglutaminyl synthase (glutamine-hydrolyzing) (EC 6.3.5.13); glutaminase (EC 3.5.1.2). Genes: gatD (Tph_c22240, K4LWP9)
  beta-D-GlcNAc-(1->4)-Mur2Ac(oyl-L-Ala-gamma-D-Glu-L-Lys-D-Ala-D-Ala)-di-trans,octa-cis-undecaprenyl diphosphate + L-glutamine + ATP + H2O = beta-D-GlcNAc-(1->4)-Mur2Ac(oyl-L-Ala-D-isoglutaminyl-L-Lys-D-Ala-D-Ala)-di-trans,octa-cis-undecaprenyl diphosphate + L-glutamate + ADP + phosphate + H(+) [RHEA:57928]
  L-glutamine + H2O = L-glutamate + NH4(+) [RHEA:15889]
Member: lipid II isoglutaminyl synthase (glutamine-hydrolyzing) (EC 6.3.5.13). Genes: murE2 (Tph_c22250, K4LKD5)
  beta-D-GlcNAc-(1->4)-Mur2Ac(oyl-L-Ala-gamma-D-Glu-L-Lys-D-Ala-D-Ala)-di-trans,octa-cis-undecaprenyl diphosphate + L-glutamine + ATP + H2O = beta-D-GlcNAc-(1->4)-Mur2Ac(oyl-L-Ala-D-isoglutaminyl-L-Lys-D-Ala-D-Ala)-di-trans,octa-cis-undecaprenyl diphosphate + L-glutamate + ADP + phosphate + H(+) [RHEA:57928]
  beta-D-GlcNAc-(1->4)-Mur2Ac(oyl-L-Ala-gamma-D-O-P-Glu-L-Lys-D-Ala-D-Ala)-di-trans,octa-cis-undecaprenyl diphosphate + NH4(+) = beta-D-GlcNAc-(1->4)-Mur2Ac(oyl-L-Ala-D-isoglutaminyl-L-Lys-D-Ala-D-Ala)-di-trans,octa-cis-undecaprenyl diphosphate + phosphate + H(+) [RHEA:57932]
  beta-D-GlcNAc-(1->4)-Mur2Ac(oyl-L-Ala-gamma-D-Glu-L-Lys-D-Ala-D-Ala)-di-trans,octa-cis-undecaprenyl diphosphate + ATP = beta-D-GlcNAc-(1->4)-Mur2Ac(oyl-L-Ala-gamma-D-O-P-Glu-L-Lys-D-Ala-D-Ala)-di-trans,octa-cis-undecaprenyl diphosphate + ADP [RHEA:59488]
Other members. Genes: dacF1 (Tph_c11390, K4LEA2), Tph_c13540 (K4LHX9), dacF2 (Tph_c15870, K4LID5), dacF3 (Tph_c16050, K4LIP4), mviN2 (Tph_c21160, K4LK50), mviN1 (Tph_c05310, K4LRR8)
